Ubiquinone biosynthesis in Candidatus Thiomargarita nelsonii

Class: Cofactor biosynthesis. Proteins placed by automatic annotation (unreviewed entries).

Member: 4-hydroxybenzoate polyprenyltransferase (EC 2.5.1.39). Genes: ubiA (PN36_08580, A0A0A6PBB3)
  all-trans-octaprenyl diphosphate + 4-hydroxybenzoate = 4-hydroxy-3-(all-trans-octaprenyl)benzoate + diphosphate [RHEA:27782]
Member: 2-methoxy-6-polyprenyl-1,4-benzoquinol methylase (EC 2.1.1.201); demethylmenaquinone methyltransferase (EC 2.1.1.163). Genes: ubiE (PN36_02390, A0A0A6RVZ4), ubiE (THIOM_005703, A0A176RSI6)
  a 2-methoxy-6-(all-trans-polyprenyl)benzene-1,4-diol + S-adenosyl-L-methionine = a 5-methoxy-2-methyl-3-(all-trans-polyprenyl)benzene-1,4-diol + S-adenosyl-L-homocysteine + H(+) [RHEA:28286]
  a 2-demethylmenaquinol + S-adenosyl-L-methionine = a menaquinol + S-adenosyl-L-homocysteine + H(+) [RHEA:42640]
Member: 4-hydroxy-3-polyprenylbenzoate decarboxylase (EC 4.1.1.98). Genes: ubiD (PN36_22435, A0A0A6RMA5)
  a 4-hydroxy-3-(all-trans-polyprenyl)benzoate + H(+) = a 2-(all-trans-polyprenyl)phenol + CO2 [RHEA:41680]
Member: 3-demethylubiquinol 3-O-methyltransferase (EC 2.1.1.64); 2-polyprenyl-6-hydroxyphenol methylase (EC 2.1.1.222). Genes: ubiG (PN36_00425, A0A0A6RNA4)
  a 3-demethylubiquinol + S-adenosyl-L-methionine = a ubiquinol + S-adenosyl-L-homocysteine + H(+) [RHEA:44380]
  a 3-(all-trans-polyprenyl)benzene-1,2-diol + S-adenosyl-L-methionine = a 2-methoxy-6-(all-trans-polyprenyl)phenol + S-adenosyl-L-homocysteine + H(+) [RHEA:31411]
Member: 3-demethoxyubiquinol 3-hydroxylase (EC 1.14.99.60). Genes: coq7 (PN36_13580, A0A0A6PAG0)
  a 5-methoxy-2-methyl-3-(all-trans-polyprenyl)benzene-1,4-diol + AH2 + O2 = a 3-demethylubiquinol + A + H2O [RHEA:50908]
Other members. Genes: PN36_18870 (A0A0A6P7B3), PN36_00160 (A0A0A6PE38), ubiJ (PN36_02395, A0A0A6PN11), ubiU (PN36_06980, A0A0A6PQF3), ubiV (PN36_06985, A0A0A6PQG7), ubiB (PN36_02405, A0A0A6S669), THIOM_002864 (A0A176S031), ubiT (PN36_06995, A0A4E0QRG5), ubiK (PN36_06975, A0A4E0RTL4)
